A KEGG organism pathway
Organism: Anaerocellum danielii (Prokaryotes > Bacteria > other Bacillota > Anaerocellum)
Projected from a reference pathway through KEGG orthologs, so not all of it need apply to this organism.

Reactions:
Dolichyl phosphate D-mannose + [Protein]-L-serine => (Man)1 (Ser/Thr)1. Dolichyl phosphate D-mannose + [Protein]-L-serine <=> Dolichyl phosphate + G13027 (R07620, EC 2.4.1.109). Catalysed by dolichyl-phosphate-mannose-protein mannosyltransferase: SOJ16_001855.

The pathway described above: Mannose type O-glycan biosynthesis - Anaerocellum danielii
KEGG pathway cdan00515
Class: Metabolism > Glycan biosynthesis and metabolism
